# Protein homeostasis > protein quality control > smallHsp holdase chaperone activities > class-P protein

Organism: Davidia involucrata
Source: MapMan bin assignment (PLAZA 5.0)

Genes assigned to this bin (1):
- Dinv29220

Identifier: 19.1.8.11
Parent bin: Protein homeostasis > protein quality control > smallHsp holdase chaperone activities
